Pectin degradation in Pedobacter polaris

Class: Glycan metabolism. Proteins placed by automatic annotation (unreviewed entries).

Sub-pathway: 2-dehydro-3-deoxy-D-gluconate from pectin
Step 1 of 5: pectinesterase (EC 3.1.1.11). Genes: FA048_16145 (A0A4U1CHI0), FA048_16150 (A0A4U1CMS6)
  [(1->4)-alpha-D-galacturonosyl methyl ester](n) + n H2O = [(1->4)-alpha-D-galacturonosyl](n) + n methanol + n H(+) [RHEA:22380]
Step 4 of 5: 5-dehydro-4-deoxy-D-glucuronate isomerase (EC 5.3.1.17). Genes: kduI (FA048_16185, A0A4U1CKM1)
  5-dehydro-4-deoxy-D-glucuronate = 3-deoxy-D-glycero-2,5-hexodiulosonate [RHEA:23896]
